A KEGG organism pathway
Organism: Blautia liquoris (Prokaryotes > Bacteria > Clostridia > Blautia)
Projected from a reference pathway through KEGG orthologs, so not all of it need apply to this organism.
Only part of this genome's gene assignments is listed here.

[Genes]
* atpB (INP51_07580): F-type H+-transporting ATPase subunit a [K02108]
* atpE (INP51_07575): F-type H+-transporting ATPase subunit c [K02110]
* atpD (INP51_07550): F-type H+/Na+-transporting ATPase subunit beta [K02112; EC 7.1.2.2, 7.2.2.1]
* atpH (INP51_07565): F-type H+-transporting ATPase subunit delta [K02113]
* atpC (INP51_07545): F-type H+-transporting ATPase subunit epsilon [K02114]
* atpG (INP51_07555): F-type H+-transporting ATPase subunit gamma [K02115]
* INP51_00360: V-type ATP synthase subunit B [K02118]
* INP51_04820: V-type ATPase subunit [K02119]
* INP51_04815: V-type ATP synthase subunit E [K02121]

Name of this pathway: Oxidative phosphorylation - Blautia liquoris
KEGG pathway bliq00190
Class: Metabolism > Energy metabolism

[Modules complete in this genome]
* F-type ATPase, prokaryotes and chloroplasts (M00157)
